RNA biosynthesis > RNA polymerase I-dependent transcription > TFIf basal transcription factor heterodimer > small subunit
Brassica rapa, MapMan bin assignment (PLAZA 5.0)

Identifier: 15.2.5.1
Parent bin: RNA biosynthesis > RNA polymerase I-dependent transcription > TFIf basal transcription factor heterodimer

Genes assigned to this bin (2):
- BraA02t09265Z
- BraA06t26085Z
